Pyridoxal 5'-phosphate salvage in Pachycephala philippinensis

Class: Cofactor metabolism. Proteins placed by automatic annotation (unreviewed entries).

Sub-pathway: pyridoxal 5'-phosphate from pyridoxal
Step 1 of 1: pyridoxal kinase (EC 2.7.1.35). Genes: Pdxk (PACPHI_R11985, A0A7K9PTI3)
  pyridoxal + ATP = pyridoxal 5'-phosphate + ADP + H(+) [RHEA:10224]
  pyridoxine + ATP = pyridoxine 5'-phosphate + ADP + H(+) [RHEA:25108]
  pyridoxamine + ATP = pyridoxamine 5'-phosphate + ADP + H(+) [RHEA:25104]
